DTTP biosynthesis in Geodermatophilus obscurus DSM 43160

Class: Pyrimidine metabolism. Proteins placed by automatic annotation (unreviewed entries).

Member: thymidylate synthase (EC 2.1.1.45). Genes: thyA (Gobs_3946, D2SDU8)
  dUMP + (6R)-5,10-methylene-5,6,7,8-tetrahydrofolate = 7,8-dihydrofolate + dTMP [RHEA:12104]
